Oxidative phosphorylation in Mesobuthus eupeus

Class: Energy metabolism. Proteins placed by automatic annotation (unreviewed entries).

Member: cytochrome-c oxidase (EC 7.1.1.9). Genes: coxI (L7QGY0)
  4 Fe(II)-[cytochrome c] + O2 + 8 H(+)(in) = 4 Fe(III)-[cytochrome c] + 2 H2O + 4 H(+)(out) [RHEA:11436]
